Organism: Homo sapiens
Evidence: text mining, prediction, high-throughput screens or automatic expansion of pathway diagrams; not curated as such by hand

Text-mined or predicted regulation:
Transcription factors without a cited paper, each regulates transcription of [this gene product]: CEBPA, CTCF, ETS1, GATA2, GATA3, HNF4A, MITF, STAT1, TAL1, TFAP2C [PAZAR, DoRothEA confidence D]; CXXC4, MBD1, STAT5B, TP63, ZBTB33 [ReMap, DoRothEA confidence D]; EGR1, FOXA1 [HOCOMOCO, PAZAR, DoRothEA confidence C]; FOXP1 [ARACNe-GTEx, PAZAR, DoRothEA confidence D]; MYC [ENCODE-proximal]; TP53 [PAZAR, ReMap, DoRothEA confidence B]; ZNF263 [HOCOMOCO, JASPAR, PAZAR, DoRothEA confidence C]

Target: AEBP2
Identifier: Q6ZN18
Protein name: Zinc finger protein AEBP2